Organism: Cellulomonas gelida. Proteins placed by automatic annotation (unreviewed entries).

Sub-pathway: 7,8-dihydroneopterin triphosphate from GTP
Step 1 of 1: GTP cyclohydrolase I (EC 3.5.4.16). Genes: folE (CGE01nite_18020, A0A4Y3KJF4)
  GTP + H2O = 7,8-dihydroneopterin 3'-triphosphate + formate + H(+) [RHEA:17473]

Pathway: 7,8-dihydroneopterin triphosphate biosynthesis (cofactor biosynthesis) in Cellulomonas gelida.
